Biotin biosynthesis in Undibacterium pigrum

Class: Cofactor biosynthesis. Proteins placed by automatic annotation (unreviewed entries).

Sub-pathway: 7,8-diaminononanoate from 8-amino-7-oxononanoate (SAM route)
Step 1 of 1: adenosylmethionine--8-amino-7-oxononanoate transaminase (EC 2.6.1.62). Genes: bioA (DFR42_11138, A0A318IUI4)
  (8S)-8-amino-7-oxononanoate + S-adenosyl-L-methionine = S-adenosyl-4-methylsulfanyl-2-oxobutanoate + (7R,8S)-7,8-diammoniononanoate [RHEA:16861]

Sub-pathway: biotin from 7,8-diaminononanoate
Step 1 of 2: dethiobiotin synthase (EC 6.3.3.3). Genes: bioD (DFR42_11140, A0A318ITI1)
  (7R,8S)-7,8-diammoniononanoate + CO2 + ATP = (4R,5S)-dethiobiotin + ADP + phosphate + 3 H(+) [RHEA:15805]
Step 2 of 2: biotin synthase (EC 2.8.1.6). Genes: bioB (DFR42_11141, A0A318IRD2)
  (4R,5S)-dethiobiotin + (sulfur carrier)-SH + 2 reduced [2Fe-2S]-[ferredoxin] + 2 S-adenosyl-L-methionine = (sulfur carrier)-H + biotin + 2 5'-deoxyadenosine + 2 L-methionine + 2 oxidized [2Fe-2S]-[ferredoxin] [RHEA:22060]

Not placed at a step:
Member: malonyl-[acyl-carrier protein] O-methyltransferase (EC 2.1.1.197). Genes: bioC (DFR42_106175, A0A318J2Y5)
  malonyl-[ACP] + S-adenosyl-L-methionine = malonyl-[ACP] methyl ester + S-adenosyl-L-homocysteine [RHEA:17105]
Member: 8-amino-7-oxononanoate synthase (EC 2.3.1.47). Genes: bioF (DFR42_11139, A0A318IU01)
  6-carboxyhexanoyl-[ACP] + L-alanine + H(+) = (8S)-8-amino-7-oxononanoate + holo-[ACP] + CO2 [RHEA:42288]
